Organism: Puia dinghuensis. Proteins placed by automatic annotation (unreviewed entries).

Sub-pathway: IMP from hypoxanthine
Step 1 of 1: hypoxanthine phosphoribosyltransferase (EC 2.4.2.8). Genes: GCM10011511_45270 (A0A8J2UGW9)
  GMP + diphosphate = guanine + 5-phospho-alpha-D-ribose 1-diphosphate [RHEA:25424]
  IMP + diphosphate = hypoxanthine + 5-phospho-alpha-D-ribose 1-diphosphate [RHEA:17973]

Pathway: IMP biosynthesis via salvage pathway (purine metabolism) in Puia dinghuensis.
